One subsystem of AGORA2 Sarcina ventriculi ERR1022374, a genome-scale metabolic model of Sarcina ventriculi ERR1022374, version 2.01: 117 reactions and 73 genes.

1. meso-2,6-Diaminoheptanedioate transport via proton symport, reversible
   meso-2,6-Diaminoheptanedioate [extracellular space] + H+ [extracellular space] <-> meso-2,6-Diaminoheptanedioate [cytosol] + H+ [cytosol]

2. Acetaldehyde Reversible Transport
   Acetaldehyde [extracellular space] <-> Acetaldehyde [cytosol]

3. N-Acetyl-D-glucosamine transport via PEP:Pyr PTS, EC 2.7.1.69
   N-acetyl-D-glucosamine [extracellular space] + Phosphoenolpyruvate [cytosol] -> N-acetyl-D-glucosamine 6-phosphate(2-) [cytosol] + Pyruvate [cytosol]
   Genes: unknown genes and ERR1022374.contigs.RAST.CDS.382

4. acetate transporter
   Acetate [extracellular space] <-> Acetate [cytosol]

5. L-alanyl-L-aspartate transport via ABC system
   L-alanyl-L-aspartate [extracellular space] + ATP [cytosol] + H2O [cytosol] -> ADP [cytosol] + L-alanyl-L-aspartate [cytosol] + H+ [cytosol] + phosphate [cytosol]
   Genes: ERR1022374.contigs.RAST.CDS.155 or ERR1022374.contigs.RAST.CDS.153 or ERR1022374.contigs.RAST.CDS.154 or ERR1022374.contigs.RAST.CDS.156

6. L-alanyl-L-glutamine transport via ABC system
   L-alanyl-L-glutamine [extracellular space] + ATP [cytosol] + H2O [cytosol] -> ADP [cytosol] + L-alanyl-L-glutamine [cytosol] + H+ [cytosol] + phosphate [cytosol]
   Genes: ERR1022374.contigs.RAST.CDS.155 or ERR1022374.contigs.RAST.CDS.153 or ERR1022374.contigs.RAST.CDS.154 or ERR1022374.contigs.RAST.CDS.156

7. L-alanyl-L-glutamate transport via ABC system
   L-alanyl-L-glutamate [extracellular space] + ATP [cytosol] + H2O [cytosol] -> ADP [cytosol] + L-alanyl-L-glutamate [cytosol] + H+ [cytosol] + phosphate [cytosol]
   Genes: ERR1022374.contigs.RAST.CDS.155 or ERR1022374.contigs.RAST.CDS.153 or ERR1022374.contigs.RAST.CDS.154 or ERR1022374.contigs.RAST.CDS.156

8. L-alanylglycine transport via ABC system
   L-alanylglycine [extracellular space] + ATP [cytosol] + H2O [cytosol] -> ADP [cytosol] + L-alanylglycine [cytosol] + H+ [cytosol] + phosphate [cytosol]
   Genes: ERR1022374.contigs.RAST.CDS.155 or ERR1022374.contigs.RAST.CDS.153 or ERR1022374.contigs.RAST.CDS.154 or ERR1022374.contigs.RAST.CDS.156

9. L-alanyl-L-histidine transport via ABC system
   L-alanyl-L-histidine [extracellular space] + ATP [cytosol] + H2O [cytosol] -> ADP [cytosol] + L-alanyl-L-histidine [cytosol] + H+ [cytosol] + phosphate [cytosol]
   Genes: ERR1022374.contigs.RAST.CDS.155 or ERR1022374.contigs.RAST.CDS.153 or ERR1022374.contigs.RAST.CDS.154 or ERR1022374.contigs.RAST.CDS.156

10. L-alanyl-L-leucine transport via ABC system
   L-alanyl-L-leucine [extracellular space] + ATP [cytosol] + H2O [cytosol] -> ADP [cytosol] + L-alanyl-L-leucine [cytosol] + H+ [cytosol] + phosphate [cytosol]
   Genes: ERR1022374.contigs.RAST.CDS.155 or ERR1022374.contigs.RAST.CDS.153 or ERR1022374.contigs.RAST.CDS.154 or ERR1022374.contigs.RAST.CDS.156

11. L-alanyl-L-threonine transport via ABC system
   L-alanyl-L-threonine [extracellular space] + ATP [cytosol] + H2O [cytosol] -> ADP [cytosol] + L-alanyl-L-threonine [cytosol] + H+ [cytosol] + phosphate [cytosol]
   Genes: ERR1022374.contigs.RAST.CDS.155 or ERR1022374.contigs.RAST.CDS.153 or ERR1022374.contigs.RAST.CDS.154 or ERR1022374.contigs.RAST.CDS.156

12. L-Alanine Reversible Transport via Proton Symport
   L-alanine [extracellular space] + H+ [extracellular space] <-> L-alanine [cytosol] + H+ [cytosol]
   Genes: ERR1022374.contigs.RAST.CDS.696

13. arbutin transport via PEP:Pyr PTS
   Arbutin [extracellular space] + Phosphoenolpyruvate [cytosol] -> Arbutin 6-phosphate [cytosol] + Pyruvate [cytosol]
   Genes: (ERR1022374.contigs.RAST.CDS.1279 or ERR1022374.contigs.RAST.CDS.1354) and (ERR1022374.contigs.RAST.CDS.1279 or ERR1022374.contigs.RAST.CDS.1354) and unknown gene and (ERR1022374.contigs.RAST.CDS.1354 or ERR1022374.contigs.RAST.CDS.1279) and ERR1022374.contigs.RAST.CDS.382

14. L-arabinose transport via ABC system, EC 3.6.3.17
   L-arabinose [extracellular space] + ATP [cytosol] + H2O [cytosol] -> ADP [cytosol] + L-arabinose [cytosol] + H+ [cytosol] + phosphate [cytosol]
   Genes: ERR1022374.contigs.RAST.CDS.373

15. L arginine transport in via proton symport
   L-arginine [extracellular space] + H+ [extracellular space] -> L-arginine [cytosol] + H+ [cytosol]

16. Y+Lat2 Utilized Transport
   L-arginine [extracellular space] + Ornithine [cytosol] <-> L-arginine [cytosol] + Ornithine [extracellular space]
   Genes: ERR1022374.contigs.RAST.CDS.896 or ERR1022374.contigs.RAST.CDS.648 or ERR1022374.contigs.RAST.CDS.1177

17. arsenite transport via diffusion
   arsenite [extracellular space] <-> arsenite [cytosol]
   Genes: ERR1022374.contigs.RAST.CDS.798

18. Arsenate transport via permease
   arsenate [extracellular space] <-> arsenate [cytosol]
   Genes: ERR1022374.contigs.RAST.CDS.798

19. Biotin transport via ABC system
   ATP [cytosol] + Biotin [extracellular space] + H2O [cytosol] -> ADP [cytosol] + Biotin [cytosol] + H+ [cytosol] + phosphate [cytosol]
   Genes: ERR1022374.contigs.RAST.CDS.499

20. Lysine/Cadaverine antiporter
   1,5-Diaminopentane [cytosol] + H+ [extracellular space] + L-lysine [extracellular space] <-> 1,5-Diaminopentane [extracellular space] + H+ [cytosol] + L-lysine [cytosol]
   Genes: ERR1022374.contigs.RAST.CDS.1192

21. L-lysine reversible transport via proton symport
   H+ [extracellular space] + L-lysine [extracellular space] <-> H+ [cytosol] + L-lysine [cytosol]
   Genes: ERR1022374.contigs.RAST.CDS.2260

22. Calcium transport via proton antiport, irreversible
   calcium(2+) [extracellular space] + H+ [cytosol] -> calcium(2+) [cytosol] + H+ [extracellular space]

23. cadmium transport out via ABC system, EC 3.6.3.3, 3.6.3.46
   ATP [cytosol] + Cadmium [cytosol] + H2O [cytosol] -> ADP [cytosol] + Cadmium [extracellular space] + H+ [cytosol] + phosphate [cytosol]
   Genes: ERR1022374.contigs.RAST.CDS.1000 or ERR1022374.contigs.RAST.CDS.2067 or ERR1022374.contigs.RAST.CDS.913 or ERR1022374.contigs.RAST.CDS.1097

24. Cellobiose transport via ATP transporter
   ATP [cytosol] + cellobiose [extracellular space] + H2O [cytosol] -> ADP [cytosol] + cellobiose [cytosol] + H+ [cytosol] + phosphate [cytosol]

25. L-cysteinylglycine transport via ABC system
   ATP [cytosol] + L-cysteinylglycine [extracellular space] + H2O [cytosol] -> ADP [cytosol] + L-cysteinylglycine [cytosol] + H+ [cytosol] + phosphate [cytosol]
   Genes: ERR1022374.contigs.RAST.CDS.155 or ERR1022374.contigs.RAST.CDS.153 or ERR1022374.contigs.RAST.CDS.154 or ERR1022374.contigs.RAST.CDS.156

26. CO2 Transporter via Diffusion
   CO2 [extracellular space] <-> CO2 [cytosol]

27. cobalt transport in/out via permease (no H+)
   Co2+ [cytosol] <-> Co2+ [extracellular space]
   Genes: ERR1022374.contigs.RAST.CDS.330 or ERR1022374.contigs.RAST.CDS.2002

28. chromate transport out via proton antiport
   chromate [cytosol] + H+ [extracellular space] <-> chromate [extracellular space] + H+ [cytosol]
   Genes: ERR1022374.contigs.RAST.CDS.1942

29. D-Alanine Transport via Proton Symport
   D-alanine [extracellular space] + H+ [extracellular space] <-> D-alanine [cytosol] + H+ [cytosol]
   Genes: ERR1022374.contigs.RAST.CDS.696

30. 2-dehydro-3-deoxy-D-gluconate transport via proton symport, reversible
   2-Dehydro-3-deoxy-D-gluconate [extracellular space] + H+ [extracellular space] <-> 2-Dehydro-3-deoxy-D-gluconate [cytosol] + H+ [cytosol]
   Genes: ERR1022374.contigs.RAST.CDS.2249

31. ethanol reversible transport via proton symport
   Ethanol [extracellular space] + H+ [extracellular space] <-> Ethanol [cytosol] + H+ [cytosol]

32. iron (II) transport via ABC system
   ATP [cytosol] + Fe2+ [extracellular space] + H2O [cytosol] -> ADP [cytosol] + Fe2+ [cytosol] + H+ [cytosol] + phosphate [cytosol]
   Genes: ERR1022374.contigs.RAST.CDS.1913 or ERR1022374.contigs.RAST.CDS.2192

33. iron (III) transport via ABC system, EC 3.6.3.30
   ATP [cytosol] + Fe3+ [extracellular space] + H2O [cytosol] -> ADP [cytosol] + Fe3+ [cytosol] + H+ [cytosol] + phosphate [cytosol]

34. Folate Transport via Proton Symport
   Folate [extracellular space] + H+ [extracellular space] <-> Folate [cytosol] + H+ [cytosol]

35. formate transport in via proton symport
   Formate [extracellular space] + H+ [extracellular space] <-> Formate [cytosol] + H+ [cytosol]
   Genes: ERR1022374.contigs.RAST.CDS.659

36. D-fructose transport via PEP:Pyr PTS
   D-Fructose [extracellular space] + Phosphoenolpyruvate [cytosol] -> D-Fructose 1-phosphate [cytosol] + Pyruvate [cytosol]
   Genes: ERR1022374.contigs.RAST.CDS.145 and ERR1022374.contigs.RAST.CDS.382 and ERR1022374.contigs.RAST.CDS.145 and ERR1022374.contigs.RAST.CDS.145 and unknown gene

37. fumarate reversible transport via symport
   Fumarate [extracellular space] + H+ [extracellular space] <-> Fumarate [cytosol] + H+ [cytosol]
   Genes: ERR1022374.contigs.RAST.CDS.252

38. Galactitol transport via PEP:Pyr PTS
   galactitol [extracellular space] + Phosphoenolpyruvate [cytosol] -> Galactitol 1-phosphate [cytosol] + Pyruvate [cytosol]
   Genes: unknown gene and ERR1022374.contigs.RAST.CDS.167 and unknown genes and ERR1022374.contigs.RAST.CDS.382

39. D-galactose transport via ABC system, EC 3.6.3.17
   ATP [cytosol] + D-Galactose [extracellular space] + H2O [cytosol] -> ADP [cytosol] + D-Galactose [cytosol] + H+ [cytosol] + phosphate [cytosol]

40. D-glucosamine transport via PEP:Pyr PTS
   D-Glucosamine [extracellular space] + Phosphoenolpyruvate [cytosol] -> D-Glucosamine 6-phosphate [cytosol] + Pyruvate [cytosol]
   Genes: unknown gene and ERR1022374.contigs.RAST.CDS.382

41. Glycoaldehydye reversible transport
   glycolaldehyde [extracellular space] <-> glycolaldehyde [cytosol]

42. D-glucose transport via ABC system, EC 3.6.3.17
   ATP [cytosol] + D-glucose [extracellular space] + H2O [cytosol] -> ADP [cytosol] + D-glucose [cytosol] + H+ [cytosol] + phosphate [cytosol]
   Genes: ERR1022374.contigs.RAST.CDS.373

43. D-glucose transport via PEP:Pyr PTS
   D-glucose [extracellular space] + Phosphoenolpyruvate [cytosol] -> D-Glucose 6-phosphate [cytosol] + Pyruvate [cytosol]
   Genes: (unknown gene and ERR1022374.contigs.RAST.CDS.382 and unknown genes or ((ERR1022374.contigs.RAST.CDS.1349 or ERR1022374.contigs.RAST.CDS.770) and (ERR1022374.contigs.RAST.CDS.1349 or ERR1022374.contigs.RAST.CDS.770))

44. 4-aminobutyrate/glutamate antiport
   4-Aminobutanoate [cytosol] + L-glutamate [extracellular space] <-> 4-Aminobutanoate [extracellular space] + L-glutamate [cytosol]
   Genes: ERR1022374.contigs.RAST.CDS.1342

45. Na+/glutamate symport (reversible)
   L-glutamate [extracellular space] + Sodium [extracellular space] <-> L-glutamate [cytosol] + Sodium [cytosol]
   Genes: ERR1022374.contigs.RAST.CDS.1987

46. Glycyl-L-asparagine transport via ABC system
   ATP [cytosol] + Glycyl-L-asparagine [extracellular space] + H2O [cytosol] -> ADP [cytosol] + Glycyl-L-asparagine [cytosol] + H+ [cytosol] + phosphate [cytosol]
   Genes: ERR1022374.contigs.RAST.CDS.155 or ERR1022374.contigs.RAST.CDS.153 or ERR1022374.contigs.RAST.CDS.154 or ERR1022374.contigs.RAST.CDS.156

47. Glycyl-L-aspartate transport via ABC system
   ATP [cytosol] + Glycyl-L-aspartate [extracellular space] + H2O [cytosol] -> ADP [cytosol] + Glycyl-L-aspartate [cytosol] + H+ [cytosol] + phosphate [cytosol]
   Genes: ERR1022374.contigs.RAST.CDS.155 or ERR1022374.contigs.RAST.CDS.153 or ERR1022374.contigs.RAST.CDS.154 or ERR1022374.contigs.RAST.CDS.156

48. Gly-Cys ABC transporter
   ATP [cytosol] + Gly-Cys [extracellular space] + H2O [cytosol] -> ADP [cytosol] + Gly-Cys [cytosol] + H+ [cytosol] + phosphate [cytosol]
   Genes: ERR1022374.contigs.RAST.CDS.155 or ERR1022374.contigs.RAST.CDS.153 or ERR1022374.contigs.RAST.CDS.154 or ERR1022374.contigs.RAST.CDS.156

49. Glycerol Transport via Channel
   Glycerol [cytosol] <-> Glycerol [extracellular space]
   Genes: ERR1022374.contigs.RAST.CDS.1691

50. Glycyl-L-glutamine transport via ABC system
   ATP [cytosol] + Glycyl-L-glutamine [extracellular space] + H2O [cytosol] -> ADP [cytosol] + Glycyl-L-glutamine [cytosol] + H+ [cytosol] + phosphate [cytosol]
   Genes: ERR1022374.contigs.RAST.CDS.155 or ERR1022374.contigs.RAST.CDS.153 or ERR1022374.contigs.RAST.CDS.154 or ERR1022374.contigs.RAST.CDS.156

51. Glycyl-L-glutamate transport via ABC system
   ATP [cytosol] + Glycyl-L-glutamate [extracellular space] + H2O [cytosol] -> ADP [cytosol] + Glycyl-L-glutamate [cytosol] + H+ [cytosol] + phosphate [cytosol]
   Genes: ERR1022374.contigs.RAST.CDS.155 or ERR1022374.contigs.RAST.CDS.153 or ERR1022374.contigs.RAST.CDS.154 or ERR1022374.contigs.RAST.CDS.156

52. Transport of Glycylleucine by the Apical Pept1 Amino Acid Transporters
   Glycylleucine [extracellular space] + H+ [extracellular space] -> Glycylleucine [cytosol] + H+ [cytosol]
   Genes: ERR1022374.contigs.RAST.CDS.155 or ERR1022374.contigs.RAST.CDS.153 or ERR1022374.contigs.RAST.CDS.154 or ERR1022374.contigs.RAST.CDS.156

53. Glycyl-L-methionine transport via ABC system
   ATP [cytosol] + Glycyl-L-methionine [extracellular space] + H2O [cytosol] -> ADP [cytosol] + Glycyl-L-methionine [cytosol] + H+ [cytosol] + phosphate [cytosol]
   Genes: ERR1022374.contigs.RAST.CDS.155 or ERR1022374.contigs.RAST.CDS.153 or ERR1022374.contigs.RAST.CDS.154 or ERR1022374.contigs.RAST.CDS.156

54. Glycyl-L-phenylalanine transport via ABC system
   ATP [cytosol] + Glycylphenylalanine [extracellular space] + H2O [cytosol] -> ADP [cytosol] + Glycylphenylalanine [cytosol] + H+ [cytosol] + phosphate [cytosol]
   Genes: ERR1022374.contigs.RAST.CDS.155 or ERR1022374.contigs.RAST.CDS.153 or ERR1022374.contigs.RAST.CDS.154 or ERR1022374.contigs.RAST.CDS.156

55. Glycyl-L-proline transport via ABC system
   ATP [cytosol] + Glycylproline [extracellular space] + H2O [cytosol] -> ADP [cytosol] + Glycylproline [cytosol] + H+ [cytosol] + phosphate [cytosol]
   Genes: ERR1022374.contigs.RAST.CDS.155 or ERR1022374.contigs.RAST.CDS.153 or ERR1022374.contigs.RAST.CDS.154 or ERR1022374.contigs.RAST.CDS.156

56. Glycyl-L-tyrosine transport via ABC system
   ATP [cytosol] + Glycyl-L-tyrosine [extracellular space] + H2O [cytosol] -> ADP [cytosol] + Glycyl-L-tyrosine [cytosol] + H+ [cytosol] + phosphate [cytosol]
   Genes: ERR1022374.contigs.RAST.CDS.155 or ERR1022374.contigs.RAST.CDS.153 or ERR1022374.contigs.RAST.CDS.154 or ERR1022374.contigs.RAST.CDS.156

57. H2O Transport via Diffusion
   H2O [extracellular space] <-> H2O [cytosol]

58. hydrogen transport
   Hydrogen [cytosol] <-> Hydrogen [extracellular space]

59. Heme transport via ABC system, EC 3.6.3.41
   ATP [cytosol] + H2O [cytosol] + Protoheme [extracellular space] -> ADP [cytosol] + H+ [cytosol] + Protoheme [cytosol] + phosphate [cytosol]

60. Mercury (Hg+2) ABC transporter
   ATP [cytosol] + H2O [cytosol] + Hg2+ [cytosol] -> ADP [cytosol] + H+ [cytosol] + Hg2+ [extracellular space] + phosphate [cytosol]
   Genes: ERR1022374.contigs.RAST.CDS.1097 or ERR1022374.contigs.RAST.CDS.2067 or ERR1022374.contigs.RAST.CDS.1000 or ERR1022374.contigs.RAST.CDS.913

61. L-histidine reversible transport via proton symport
   H+ [extracellular space] + L-histidine [extracellular space] <-> H+ [cytosol] + L-histidine [cytosol]

62. Hypoxanthine Transport
   Hypoxanthine [extracellular space] <-> Hypoxanthine [cytosol]
   Genes: ERR1022374.contigs.RAST.CDS.1824

63. L-isoleucine reversible transport via proton symport
   H+ [extracellular space] + L-isoleucine [extracellular space] <-> H+ [cytosol] + L-isoleucine [cytosol]

64. Lactose transport via PEP:Pyr PTS, EC 2.8.3.1
   Lactose [extracellular space] + Phosphoenolpyruvate [cytosol] -> Lactose 6-phosphate [cytosol] + Pyruvate [cytosol]
   Genes: (ERR1022374.contigs.RAST.CDS.1337 or ERR1022374.contigs.RAST.CDS.1002) or ERR1022374.contigs.RAST.CDS.1336 or (ERR1022374.contigs.RAST.CDS.1337 or ERR1022374.contigs.RAST.CDS.1002)

65. L-leucine reversible transport via proton symport
   H+ [extracellular space] + L-leucine [extracellular space] <-> H+ [cytosol] + L-leucine [cytosol]

66. maltohexaose transport via ABC system
   ATP [cytosol] + H2O [cytosol] + Maltohexaose [extracellular space] -> ADP [cytosol] + H+ [cytosol] + Maltohexaose [cytosol] + phosphate [cytosol]
   Genes: ERR1022374.contigs.RAST.CDS.370 or ERR1022374.contigs.RAST.CDS.369 or ERR1022374.contigs.RAST.CDS.371

67. Maltotriose transport via ABC system, EC 3.6.3
   ATP [cytosol] + H2O [cytosol] + maltotriose [extracellular space] -> ADP [cytosol] + H+ [cytosol] + maltotriose [cytosol] + phosphate [cytosol]
   Genes: unknown gene and ERR1022374.contigs.RAST.CDS.369 and ERR1022374.contigs.RAST.CDS.370 and ERR1022374.contigs.RAST.CDS.371

68. maltose transport via ABC system, EC 3.6.3.19
   ATP [cytosol] + H2O [cytosol] + Maltose [extracellular space] -> ADP [cytosol] + H+ [cytosol] + Maltose [cytosol] + phosphate [cytosol]
   Genes: ERR1022374.contigs.RAST.CDS.373 or (ERR1022374.contigs.RAST.CDS.370 and ERR1022374.contigs.RAST.CDS.369 and ERR1022374.contigs.RAST.CDS.371)

69. maltose transport via PEP:Pyr PTS
   Maltose [extracellular space] + Phosphoenolpyruvate [cytosol] -> Maltose 6-phosphate [cytosol] + Pyruvate [cytosol]
   Genes: unknown gene and (ERR1022374.contigs.RAST.CDS.770 or ERR1022374.contigs.RAST.CDS.1349) and ERR1022374.contigs.RAST.CDS.382 and (ERR1022374.contigs.RAST.CDS.1349 or ERR1022374.contigs.RAST.CDS.770)

70. mannotriose transport via ABC transporter
   ATP [cytosol] + H2O [cytosol] + mannotriose (beta-1,4) [extracellular space] -> ADP [cytosol] + H+ [cytosol] + mannotriose (beta-1,4) [cytosol] + phosphate [cytosol]

71. mannose transport via ABC transporter
   ATP [cytosol] + H2O [cytosol] + D-Mannose [extracellular space] -> ADP [cytosol] + H+ [cytosol] + D-Mannose [cytosol] + phosphate [cytosol]

72. D-mannose transport via PEP:Pyr PTS
   D-Mannose [extracellular space] + Phosphoenolpyruvate [cytosol] -> D-Mannose 6-phosphate [cytosol] + Pyruvate [cytosol]
   Genes: ERR1022374.contigs.RAST.CDS.382 and unknown genes

73. melibiose transport via ABC system (import)
   ATP [cytosol] + H2O [cytosol] + Melibiose [extracellular space] -> ADP [cytosol] + H+ [cytosol] + Melibiose [cytosol] + phosphate [cytosol]

74. Melibiose transport in via symport, reversible
   H+ [extracellular space] + Melibiose [extracellular space] <-> H+ [cytosol] + Melibiose [cytosol]
   Genes: ERR1022374.contigs.RAST.CDS.1215

75. L-methionyl-L-alanine transport via ABC system
   ATP [cytosol] + H2O [cytosol] + L-methionyl-L-alanine [extracellular space] -> ADP [cytosol] + H+ [cytosol] + L-methionyl-L-alanine [cytosol] + phosphate [cytosol]
   Genes: ERR1022374.contigs.RAST.CDS.155 or ERR1022374.contigs.RAST.CDS.153 or ERR1022374.contigs.RAST.CDS.154 or ERR1022374.contigs.RAST.CDS.156

76. L-methionine reversible transport via proton symport
   H+ [extracellular space] + L-methionine [extracellular space] <-> H+ [cytosol] + L-methionine [cytosol]

77. Menaquinone secretion (menaquinone 7)
   Menaquinone 7 [extracellular space] -> Menaquinone 7 [cytosol]

78. mannitol transport via PEP:Pyr PTS
   D-Mannitol [extracellular space] + Phosphoenolpyruvate [cytosol] -> D-Mannitol 1-phosphate [cytosol] + Pyruvate [cytosol]
   Genes: unknown gene and (ERR1022374.contigs.RAST.CDS.1297 or ERR1022374.contigs.RAST.CDS.1298 or ERR1022374.contigs.RAST.CDS.1296) and (ERR1022374.contigs.RAST.CDS.1298 or ERR1022374.contigs.RAST.CDS.1297) and ERR1022374.contigs.RAST.CDS.382 and unknown gene

79. manganese transport in via proton symport
   H+ [extracellular space] + Mn2+ [extracellular space] -> H+ [cytosol] + Mn2+ [cytosol]
   Genes: ERR1022374.contigs.RAST.CDS.640 or ERR1022374.contigs.RAST.CDS.923

80. Nicotinic acid transport by proton symport reversible
   H+ [cytosol] + Nicotinate [cytosol] <-> H+ [extracellular space] + Nicotinate [extracellular space]

81. Sodium Proton Antiporter (H:Na Is 1:1)
   H+ [extracellular space] + Sodium [cytosol] <-> H+ [cytosol] + Sodium [extracellular space]
   Genes: ERR1022374.contigs.RAST.CDS.594 or (unknown gene and ERR1022374.contigs.RAST.CDS.594)

82. Transport of Ammonium ion, EC 3.2.1.18
   Ammonium [extracellular space] <-> Ammonium [cytosol]

83. nickel transport via ABC system, EC 3.6.3.24
   ATP [cytosol] + H2O [cytosol] + nickel [extracellular space] -> ADP [cytosol] + H+ [cytosol] + nickel [cytosol] + phosphate [cytosol]
   Genes: ERR1022374.contigs.RAST.CDS.2257

84. nitrite transport in via proton symport, reversible
   H+ [extracellular space] + Nitrite [extracellular space] <-> H+ [cytosol] + Nitrite [cytosol]
   Genes: ERR1022374.contigs.RAST.CDS.1701 or ERR1022374.contigs.RAST.CDS.286

85. nitrate transport in via proton symport
   H+ [extracellular space] + Nitrate [extracellular space] -> H+ [cytosol] + Nitrate [cytosol]
   Genes: ERR1022374.contigs.RAST.CDS.1701 or ERR1022374.contigs.RAST.CDS.286

86. O2 transport in via diffusion
   O2 [extracellular space] -> O2 [cytosol]

87. Lead (Pb+2) ABC transporter
   ATP [cytosol] + H2O [cytosol] + Lead [cytosol] -> ADP [cytosol] + H+ [cytosol] + Lead [extracellular space] + phosphate [cytosol]
   Genes: ERR1022374.contigs.RAST.CDS.1097 or ERR1022374.contigs.RAST.CDS.2067 or ERR1022374.contigs.RAST.CDS.1000 or ERR1022374.contigs.RAST.CDS.913

88. L-phenylalanine reversible transport via proton symport
   H+ [extracellular space] + L-phenylalanine [extracellular space] <-> H+ [cytosol] + L-phenylalanine [cytosol]

89. phosphate transport via ABC system, EC 3.6.3.27
   ATP [cytosol] + H2O [cytosol] + phosphate [extracellular space] -> ADP [cytosol] + H+ [cytosol] + 2 phosphate [cytosol]
   Genes: (ERR1022374.contigs.RAST.CDS.1144 or ERR1022374.contigs.RAST.CDS.1136) and (ERR1022374.contigs.RAST.CDS.1142 or ERR1022374.contigs.RAST.CDS.1134) and (ERR1022374.contigs.RAST.CDS.1137 or ERR1022374.contigs.RAST.CDS.1145) and (ERR1022374.contigs.RAST.CDS.1143 or ERR1022374.contigs.RAST.CDS.1135)

90. Pantothenate sodium symporter
   Sodium [extracellular space] + (R)-Pantothenate [extracellular space] -> Sodium [cytosol] + (R)-Pantothenate [cytosol]

91. riboflavin transport in via proton symport reversible
   H+ [extracellular space] + Riboflavin [extracellular space] <-> H+ [cytosol] + Riboflavin [cytosol]
   Genes: ERR1022374.contigs.RAST.CDS.1463

92. salicin transport via PEP:Pyr PTS
   Phosphoenolpyruvate [cytosol] + Salicin [extracellular space] -> Pyruvate [cytosol] + Salicin 6-phosphate [cytosol]
   Genes: (ERR1022374.contigs.RAST.CDS.1279 or ERR1022374.contigs.RAST.CDS.1354) and (ERR1022374.contigs.RAST.CDS.1279 or ERR1022374.contigs.RAST.CDS.1354) and unknown gene and (ERR1022374.contigs.RAST.CDS.1354 or ERR1022374.contigs.RAST.CDS.1279) and ERR1022374.contigs.RAST.CDS.382

93. D sorbitol transport via PEPPyr PTS
   Phosphoenolpyruvate [cytosol] + D-glucitol [extracellular space] -> Pyruvate [cytosol] + D-Sorbitol 6-phosphate [cytosol]
   Genes: ERR1022374.contigs.RAST.CDS.382 and unknown genes

94. L-serine reversible transport via proton symport
   H+ [extracellular space] + L-serine [extracellular space] <-> H+ [cytosol] + L-serine [cytosol]

95. Siroheme transport via ABC system
   ATP [cytosol] + H2O [cytosol] + Siroheme [extracellular space] -> ADP [cytosol] + H+ [cytosol] + phosphate [cytosol] + Siroheme [cytosol]

96. sulfate transport in via proton symport
   H+ [extracellular space] + sulfate [extracellular space] <-> H+ [cytosol] + sulfate [cytosol]
   Genes: ERR1022374.contigs.RAST.CDS.2137

97. spermidine transport via ABC system, EC 3.6.3.31
   ATP [cytosol] + H2O [cytosol] + Spermidine [extracellular space] -> ADP [cytosol] + H+ [cytosol] + phosphate [cytosol] + Spermidine [cytosol]

98. stachyose transport via ABC system (import)
   ATP [cytosol] + H2O [cytosol] + Stachyose [extracellular space] -> ADP [cytosol] + H+ [cytosol] + phosphate [cytosol] + Stachyose [cytosol]

99. succinate transport via proton symport
   H+ [extracellular space] + Succinate [extracellular space] <-> H+ [cytosol] + Succinate [cytosol]

100. sucrose transport via PEP:Pyr PTS, EC 2.7.1.69
   Phosphoenolpyruvate [cytosol] + Sucrose [extracellular space] -> Pyruvate [cytosol] + Sucrose 6-phosphate [cytosol]
   Genes: unknown gene and ERR1022374.contigs.RAST.CDS.886 and ERR1022374.contigs.RAST.CDS.886 and ERR1022374.contigs.RAST.CDS.382

101. Thymidine Transport in via Proton Symport Reversible
   H+ [extracellular space] + Thymidine [extracellular space] <-> H+ [cytosol] + Thymidine [cytosol]

102. Thiamine Transport in via Proton Antiport
   H+ [cytosol] + Thiamin [extracellular space] <-> H+ [extracellular space] + Thiamin [cytosol]

103. trehalose transport via PEP:Pyr PTS, EC 2.7.1.69
   Phosphoenolpyruvate [cytosol] + Trehalose [extracellular space] -> Pyruvate [cytosol] + alpha,alpha-Trehalose 6-phosphate [cytosol]
   Genes: unknown gene and ERR1022374.contigs.RAST.CDS.382 and unknown genes

104. L-tryptophan reversible transport via proton symport
   H+ [extracellular space] + L-tryptophan [extracellular space] <-> H+ [cytosol] + L-tryptophan [cytosol]

105. L-tyrosine reversible transport via proton symport
   H+ [extracellular space] + L-tyrosine [extracellular space] <-> H+ [cytosol] + L-tyrosine [cytosol]

106. Urea Transport via Facilitate Diffusion
   Urea [extracellular space] <-> Urea [cytosol]
   Genes: ERR1022374.contigs.RAST.CDS.2209 or ERR1022374.contigs.RAST.CDS.1107 or ERR1022374.contigs.RAST.CDS.1098

107. L-valine reversible transport via proton symport
   H+ [extracellular space] + L-valine [extracellular space] <-> H+ [cytosol] + L-valine [cytosol]

108. xanthine transport in via proton symport
   H+ [extracellular space] + Xanthine [extracellular space] -> H+ [cytosol] + Xanthine [cytosol]
   Genes: ERR1022374.contigs.RAST.CDS.1028

109. zinc transport via ABC system, EC 3.6.3.5
   ATP [cytosol] + H2O [cytosol] + Zinc [extracellular space] -> ADP [cytosol] + H+ [cytosol] + phosphate [cytosol] + Zinc [cytosol]
   Genes: unknown genes and ERR1022374.contigs.RAST.CDS.1468

110. Major Facilitator(MFS) TCDB:2.A.1.14.6
   Chloride [extracellular space] <-> Chloride [cytosol]

111. Copper transport via ABC system, EC 3.6.3.4
   ATP [cytosol] + Cu2+ [extracellular space] + H2O [cytosol] -> ADP [cytosol] + Cu2+ [cytosol] + H+ [cytosol] + phosphate [cytosol]
   Genes: ERR1022374.contigs.RAST.CDS.1097 or ERR1022374.contigs.RAST.CDS.2067 or ERR1022374.contigs.RAST.CDS.1000 or ERR1022374.contigs.RAST.CDS.913

112. Copper export via ATPase, EC 3.6.3, 3.6.3.4
   ATP [cytosol] + Cu2+ [cytosol] + H2O [cytosol] -> ADP [cytosol] + Cu2+ [extracellular space] + H+ [cytosol] + phosphate [cytosol]
   Genes: ERR1022374.contigs.RAST.CDS.1097 or ERR1022374.contigs.RAST.CDS.913 or ERR1022374.contigs.RAST.CDS.1000 or ERR1022374.contigs.RAST.CDS.2067

113. H+/K+ Gastric/Non-Gastric P-ATPase And ABC ATPase, EC 3.6.3.10, 3.6.3.12
   ATP [cytosol] + H2O [cytosol] + potassium [extracellular space] -> ADP [cytosol] + H+ [extracellular space] + potassium [cytosol] + phosphate [cytosol]
   Genes: ERR1022374.contigs.RAST.CDS.2283 or ERR1022374.contigs.RAST.CDS.2282 or ERR1022374.contigs.RAST.CDS.2284

114. potassium transport via uniport reversible (facilitated diffusion)
   potassium [extracellular space] <-> potassium [cytosol]

115. potassium proton antiporter irreversible
   H+ [extracellular space] + potassium [cytosol] -> H+ [cytosol] + potassium [extracellular space]
   Genes: ERR1022374.contigs.RAST.CDS.1680 or ERR1022374.contigs.RAST.CDS.1681

116. magnesium transport via ABC system, EC 3.6.3.2
   ATP [cytosol] + H2O [cytosol] + magnesium [extracellular space] -> ADP [cytosol] + H+ [cytosol] + magnesium [cytosol] + phosphate [cytosol]

117. magnesium transport in/out via permease (no H+)
   magnesium [cytosol] <-> magnesium [extracellular space]
   Genes: ERR1022374.contigs.RAST.CDS.330 or ERR1022374.contigs.RAST.CDS.2002

Subsystem: Transport, extracellular